Citrate cycle (TCA cycle) - Ips typographus (European spruce bark beetle)
KEGG pathway ity00020
Organism: Ips typographus (European spruce bark beetle)
Genes are placed on KEGG's reference pathway by orthology. The organism may not use every step.
Only part of this genome's gene assignments is listed here.
Class: Metabolism > Carbohydrate metabolism

The citrate cycle (TCA cycle, Krebs cycle) is an important aerobic pathway for the final steps of the oxidation of carbohydrates and fatty acids. The cycle starts with acetyl-CoA, the activated form of acetate, derived from glycolysis and pyruvate oxidation for carbohydrates and from beta oxidation of fatty acids. The two-carbon acetyl group in acetyl-CoA is transferred to the four-carbon compound of oxaloacetate to form the six-carbon compound of citrate. In a series of reactions two carbons in citrate are oxidized to CO2 and the reaction pathway supplies NADH for use in the oxidative phosphorylation and other metabolic processes. The pathway also supplies important precursor metabolites including 2-oxoglutarate. At the end of the cycle the remaining four-carbon part is transformed back to oxaloacetate. According to the genome sequence data, many organisms seem to lack genes for the full cycle, but contain genes for specific segments.

Citrate cycle, first carbon oxidation, oxaloacetate => 2-oxoglutarate (module M00010, complete in this genome):
1) Oxaloacetate + Acetyl-CoA <=> Citrate. Reaction R00351.
2) Citrate <=> Isocitrate. Reaction R01325 then R01900 or R01324.
3) Isocitrate => 2-Oxoglutarate. Isocitrate + NADP+ <=> Oxalosuccinate + NADPH + H+ (R01899, EC 1.1.1.42). Catalysed by isocitrate dehydrogenase: Idh (145728824). Then: Oxalosuccinate <=> 2-Oxoglutarate + CO2 (R00268, EC 1.1.1.42). Catalysed by isocitrate dehydrogenase: Idh. Alternatively: Isocitrate + NADP+ <=> 2-Oxoglutarate + CO2 + NADPH + H+ (R00267, EC 1.1.1.42). Catalysed by isocitrate dehydrogenase: Idh. Alternatively: Isocitrate + NAD+ <=> 2-Oxoglutarate + CO2 + NADH + H+ (R00709, EC 1.1.1.41). Catalysed by isocitrate dehydrogenase (NAD+): Idh3b (145727651), Idh3a (145735211), Idh3g (145738564).

Citrate cycle (TCA cycle, Krebs cycle) (module M00009, partly present):
1) Acetyl-CoA + Oxaloacetate <=> Citrate. Reaction R00351.
2) Citrate <=> Isocitrate. Reaction R01325 then R01900 or R01324.
3) Isocitrate => 2-Oxoglutarate. Reaction R01899 (Idh), as in step 3 of module M00010. Then: Reaction R00268 (Idh), as in step 3 of module M00010. Alternatively: Reaction R00267 (Idh), as in step 3 of module M00010. Alternatively: Reaction R00709 (Idh3b, Idh3a, Idh3g), as in step 3 of module M00010.
4) 2-Oxoglutarate + Enzyme N6-(lipoyl)lysine => [Dihydrolipoyllysine-residue succinyltransferase] S-succinyldihydrolipoyllysine. 2-Oxoglutarate + Thiamin diphosphate <=> 3-Carboxy-1-hydroxypropyl-ThPP + CO2 (R00621, EC 1.2.4.2). Catalysed by 2-oxoglutarate dehydrogenase E1 component: Ogdh (145724674). Then: 3-Carboxy-1-hydroxypropyl-ThPP + Enzyme N6-(lipoyl)lysine <=> [Dihydrolipoyllysine-residue succinyltransferase] S-succinyldihydrolipoyllysine + Thiamin diphosphate (R03316, EC 1.2.4.2). Catalysed by 2-oxoglutarate dehydrogenase E1 component: Ogdh. Alternatively: 2-Oxoglutarate + Enzyme N6-(lipoyl)lysine <=> [Dihydrolipoyllysine-residue succinyltransferase] S-succinyldihydrolipoyllysine + CO2 (R01700, EC 1.2.4.2). Catalysed by 2-oxoglutarate dehydrogenase E1 component: Ogdh.
5) [Dihydrolipoyllysine-residue succinyltransferase] S-succinyldihydrolipoyllysine <=> Succinyl-CoA + Enzyme N6-(dihydrolipoyl)lysine. Reaction R02570.
6) Enzyme N6-(dihydrolipoyl)lysine <=> Enzyme N6-(lipoyl)lysine. Enzyme N6-(dihydrolipoyl)lysine + NAD+ <=> Enzyme N6-(lipoyl)lysine + NADH + H+ (R07618, EC 1.8.1.4). Catalysed by dihydrolipoyl dehydrogenase: 145736167.
7) Succinyl-CoA <=> Succinate. GTP + Succinate + CoA <=> GDP + Orthophosphate + Succinyl-CoA (R00432, EC 6.2.1.4). Catalysed by succinyl-CoA synthetase alpha subunit: 145732919, Scsalpha1 (145739773); succinyl-CoA synthetase beta subunit: 145737726, 145737993, ScsbetaG (145739247). Alternatively: ITP + Succinate + CoA <=> IDP + Orthophosphate + Succinyl-CoA (R00727, EC 6.2.1.4). Catalysed by succinyl-CoA synthetase alpha subunit: 145732919, Scsalpha1; succinyl-CoA synthetase beta subunit: 145737726, 145737993, ScsbetaG.
8) Succinate <=> Fumarate. Reaction R02164.
9) Fumarate <=> (S)-Malate. (S)-Malate <=> Fumarate + H2O (R01082, EC 4.2.1.2). Catalysed by fumarate hydratase, class II: 145733726.
10) (S)-Malate <=> Oxaloacetate. (S)-Malate + NAD+ <=> Oxaloacetate + NADH + H+ (R00342, EC 1.1.1.37). Catalysed by malate dehydrogenase: Mdh2 (145726232).

Further reactions:
* Pyruvate + Thiamin diphosphate => 2-(alpha-Hydroxyethyl)thiamine diphosphate. Pyruvate + Thiamin diphosphate <=> 2-(alpha-Hydroxyethyl)thiamine diphosphate + CO2 (R00014, EC 1.2.4.1). Catalysed by pyruvate dehydrogenase E1 component subunit beta: Pdhb (145730984).
* 2-(alpha-Hydroxyethyl)thiamine diphosphate + Enzyme N6-(lipoyl)lysine <=> [Dihydrolipoyllysine-residue acetyltransferase] S-acetyldihydrolipoyllysine + Thiamin diphosphate (R03270, EC 1.2.4.1). Catalysed by pyruvate dehydrogenase E1 component subunit beta: Pdhb.
* Acetyl-CoA + Oxaloacetate <=> Citrate. ATP + Citrate + CoA <=> ADP + Orthophosphate + Acetyl-CoA + Oxaloacetate (R00352, EC 2.3.3.8). Catalysed by ATP citrate (pro-S)-lyase: ATPCL (145725802).
* Pyruvate => Oxaloacetate. ATP + Pyruvate + HCO3- <=> ADP + Orthophosphate + Oxaloacetate (R00344, EC 6.4.1.1). Catalysed by pyruvate carboxylase: PCB (145735544).

Modules complete in this genome:
* Citrate cycle, first carbon oxidation, oxaloacetate => 2-oxoglutarate (M00010)
